Glycine cleavage in Olsenella uli DSM 7084

Genome GCF_000143845.1 (Actinomycetota); 2 of 5 orthologous groups present.

- GcvT, Glycine cleavage system protein T (aminomethyltransferase) (COG0404; EC 2.1.2.10): OLSU_RS04695 (WP_041548908.1, 281 aa)
  N(6)-[(R)-S(8)-aminomethyldihydrolipoyl]-L-lysyl-[protein] + (6S)-5,6,7,8-tetrahydrofolate = N(6)-[(R)-dihydrolipoyl]-L-lysyl-[protein] + (6R)-5,10-methylene-5,6,7,8-tetrahydrofolate + NH4(+)
- Lpd, Dihydrolipoyl dehydrogenase (COG1249; EC 1.8.1.4): OLSU_RS02410 (WP_013251355.1, 627 aa)
  N(6)-[(R)-dihydrolipoyl]-L-lysyl-[protein] + NAD(+) = N(6)-[(R)-lipoyl]-L-lysyl-[protein] + NADH + H(+)
Not found in this genome: GcvP1 (COG0403), GcvP2 (COG1003), GcvH (COG0509)
